# Biotin metabolism - Dermacentor silvarum
KEGG pathway dsv00780
Organism: Dermacentor silvarum (Eukaryotes > Animals > other Arthropods > Chelicerates)
Projected from a reference pathway through KEGG orthologs, so not all of it need apply to this organism.
Class: Metabolism > Metabolism of cofactors and vitamins

## Reactions
* Malonyl-[acp] methyl ester => 3-Ketoglutaryl-[acp] methyl ester. Malonyl-[acp] methyl ester + Malonyl-[acyl-carrier protein] <=> 3-Ketoglutaryl-[acp] methyl ester + CO2 + Acyl-carrier protein (R10115, EC 2.3.1.179). Catalysed by 3-oxoacyl-[acyl-carrier-protein] synthase II: 119461110.
* Glutaryl-[acp] methyl ester => 3-Ketopimeloyl-[acp] methyl ester. Glutaryl-[acp] methyl ester + Malonyl-[acyl-carrier protein] <=> 3-Ketopimeloyl-[acp] methyl ester + CO2 + Acyl-carrier protein (R10119, EC 2.3.1.179). Catalysed by 3-oxoacyl-[acyl-carrier-protein] synthase II: 119461110.
* Biotin => Biotinyl-5'-AMP. ATP + Biotin <=> Diphosphate + Biotinyl-5'-AMP (R01074, EC 6.3.4.10, 6.3.4.11, 6.3.4.15, 6.3.4.9). Catalysed by biotin---protein ligase: Hcs (119466650).
* Biotinyl-5'-AMP => Holo-[carboxylase]. Biotinyl-5'-AMP + Apo-[carboxylase] <=> AMP + Holo-[carboxylase] (R05145, EC 6.3.4.10, 6.3.4.11, 6.3.4.15, 6.3.4.9). Catalysed by biotin---protein ligase: Hcs.
